Organism: Ananas comosus
Source: PineappleCyc enzyme list, placed on PMN pathways by enzyme name (computationally predicted pathway/genome database)

Reaction steps:
1. ATP + L-methionine + H2O => S-adenosyl-L-methionine + phosphate + diphosphate (EC 2.5.1.6)
   enzyme: methionine adenosyltransferase, encoded by Aco023517, Aco021991, Aco013659, Aco007333

Genes (4): Aco023517, Aco021991, Aco013659, Aco007333

This is the pathway S-adenosyl-L-methionine biosynthesis

Identifier: SAM-PWY
Synonyms: S-adenosylmethionine biosynthesis
Pathway class: S-adenosyl-L-methionine Biosynthesis
Part of: L-methionine salvage cycle I (bacteria and plants); L-methionine salvage cycle II (plants)
Linked pathways: L-methionine -> L-methionine biosynthesis I
Evidence in the reference record: experimental

Summary (from the reference record of this pathway):
The biosynthesis of S-adenosylmethionine (SAM), an important methyl donor, is from methionine. The condensation of methionine and ATP results in a positively charged and thus active sulfonium ion in SAM, and consequently the bounded methyl group can be easily transferred to methyl acceptors.
